Organism: Brumicola nitratireducens FR1064. Proteins placed by automatic annotation (unreviewed entries).

Member: thymidylate synthase (EC 2.1.1.45). Genes: thyA (GNIT_0555, G4QJP9)
  dUMP + (6R)-5,10-methylene-5,6,7,8-tetrahydrofolate = 7,8-dihydrofolate + dTMP [RHEA:12104]

Pathway: dTTP biosynthesis (pyrimidine metabolism) in Brumicola nitratireducens FR1064.
